Glycine biosynthesis in Paenarthrobacter aurescens TC1

Class: Amino-acid biosynthesis. Proteins placed by automatic annotation (unreviewed entries).

Sub-pathway: glycine from L-serine
Step 1 of 1: glycine hydroxymethyltransferase (EC 2.1.2.1). Genes: glyA (AAur_1227, A1R450), glyA (AAur_3825, A1RB92), glyA (AAur_4004, A1RBR4)
  (6R)-5,10-methylene-5,6,7,8-tetrahydrofolate + glycine + H2O = (6S)-5,6,7,8-tetrahydrofolate + L-serine [RHEA:15481]
